Pathway: Ascorbate and aldarate metabolism - Tenacibaculum polynesiense
KEGG pathway tpoy00053
Organism: Tenacibaculum polynesiense (Prokaryotes > Bacteria > Bacteroidota > Tenacibaculum)
Genes are placed on KEGG's reference pathway by orthology. The organism may not use every step.
Only part of this genome's gene assignments is listed here.
Class: Metabolism > Carbohydrate metabolism

UDP-GlcA/GalA biosynthesis, UDP-Glc => UDP-GlcA => UDP-GalA (module M00999, complete in this genome):
1. UDP-glucose => UDP-glucuronate. UDP-glucose + H2O + 2 NAD+ <=> UDP-glucuronate + 2 NADH + 2 H+ (R00286, EC 1.1.1.22). Catalysed by UDPglucose 6-dehydrogenase: udg (T19A14A_3248).
2. UDP-glucuronate <=> UDP-D-galacturonate (R01385, EC 5.1.3.6). Catalysed by UDP-glucuronate 4-epimerase: capI (T19A14A_3247).

Further reactions:
  D-Glucuronolactone <=> D-Glucarate. D-Glucuronolactone + NAD+ + 2 H2O <=> D-Glucarate + NADH + H+ (R02957, EC 1.2.1.3). Catalysed by aldehyde dehydrogenase (NAD+): aldH (T19A14A_3319).
  2,5-Dioxopentanoate <=> 2-Oxoglutarate. 2,5-Dioxopentanoate + NADP+ + H2O <=> 2-Oxoglutarate + NADPH + H+ (R00264, EC 1.2.1.3). Catalysed by aldehyde dehydrogenase (NAD+): aldH.

Modules complete in this genome:
  UDP-GlcA/GalA biosynthesis, UDP-Glc => UDP-GlcA => UDP-GalA (M00999)
